MapMan bin: Protein homeostasis > proteolysis > cysteine-type peptidase activities > C50-class protease separase (AESP)
Species: Lotus japonicus
Database: MapMan bin assignment (MapMan store resource 543)
Identifier: 19.4.1.6
Parent bin: Protein homeostasis > proteolysis > cysteine-type peptidase activities

Genes assigned to this bin (1):
- lotjagi6g1v0357800
